Tricarboxylic acid cycle in Dyadobacter frigoris

Class: Carbohydrate metabolism. Proteins placed by automatic annotation (unreviewed entries).

Sub-pathway: (S)-malate from fumarate
Step 1 of 1: fumarate hydratase (EC 4.2.1.2). Genes: fumC (FDK13_12500, A0A4U6D6R1)
  (S)-malate = fumarate + H2O [RHEA:12460]

Sub-pathway: oxaloacetate from (S)-malate (quinone route)
Step 1 of 1: malate dehydrogenase (quinone) (EC 1.1.5.4). Genes: mqo (FDK13_06225, A0A4U6DFS4)
  (S)-malate + a quinone = a quinol + oxaloacetate [RHEA:46012]

Sub-pathway: isocitrate from oxaloacetate
Step 1 of 2: citrate synthase (unknown stereospecificity) (EC 2.3.3.16); citrate (Si)-synthase (EC 2.3.3.1). Genes: FDK13_25025 (A0A4U6CYQ0)
  oxaloacetate + acetyl-CoA + H2O = citrate + CoA + H(+) [RHEA:16845]
Step 2 of 2: aconitate hydratase (EC 4.2.1.3). Genes: FDK13_27620 (A0A4U6CWK6)
  citrate = D-threo-isocitrate [RHEA:10336]

Sub-pathway: succinate from succinyl-CoA (ligase route)
Step 1 of 1: succinate--CoA ligase (ADP-forming) (EC 6.2.1.5); succinate--CoA ligase (GDP-forming) (EC 6.2.1.4). Genes: sucD (FDK13_13005, A0A4U6D408), sucC (FDK13_04725, A0A4U6D717)
  succinate + ATP + CoA = succinyl-CoA + ADP + phosphate [RHEA:17661]
  GTP + succinate + CoA = succinyl-CoA + GDP + phosphate [RHEA:22120]
